A KEGG organism pathway
Organism: Panthera tigris altaica (Amur tiger) (Eukaryotes > Animals > Mammals > Carnivora)
Genes are placed on KEGG's reference pathway by orthology. The organism may not use every step.

## Reactions
L-Selenocysteine => L-Alanine + Hydrogen selenide. L-Selenocysteine + Reduced acceptor <=> Hydrogen selenide + L-Alanine + Acceptor (R03599, EC 4.4.1.16). Catalysed by selenocysteine lyase: SCLY (102964442).
Hydrogen selenide => Selenophosphoric acid. ATP + Hydrogen selenide + H2O <=> AMP + Selenophosphoric acid + Orthophosphate (R03595, EC 2.7.9.3). Catalysed by selenide, water dikinase: SEPHS1 (102958175), SEPHS2 (102951237).
O-Phosphoseryl-tRNA(Sec) + Selenophosphoric acid => L-Selenocysteinyl-tRNA(Sec). O-Phosphoseryl-tRNA(Sec) + Selenophosphoric acid + H2O <=> L-Selenocysteinyl-tRNA(Sec) + 2 Orthophosphate (R08224, EC 2.9.1.2). Catalysed by O-phospho-L-seryl-tRNASec:L-selenocysteinyl-tRNA synthase: SEPSECS (102960465).
Selenate => Adenylyl selenate. ATP + Selenate <=> Diphosphate + Adenylyl selenate (R04929, EC 2.7.7.4). Catalysed by 3'-phosphoadenosine 5'-phosphosulfate synthase: PAPSS2 (102957567), PAPSS1 (102972837).
Se-Methyl-L-selenocysteine => Methaneselenol. Se-Methyl-L-selenocysteine + H2O <=> Pyruvate + Ammonia + Methaneselenol (R09366, EC 4.4.1.1, 4.4.1.13). Catalysed by kynurenine---oxoglutarate transaminase / cysteine-S-conjugate beta-lyase / glutamine---phenylpyruvate transaminase: KYAT1 (102956075), KYAT3 (102960707); cystathionine gamma-lyase: CTH (102949336).
Se-Methyl-L-selenocysteine => Methylselenopyruvate. Se-Methyl-L-selenocysteine + 4-Methylthio-2-oxobutanoic acid <=> Methylselenopyruvate + L-Methionine (R09373, EC 2.6.1.-). Catalysed by kynurenine---oxoglutarate transaminase / cysteine-S-conjugate beta-lyase / glutamine---phenylpyruvate transaminase: KYAT1, KYAT3.
L-Selenocystathionine => Selenohomocysteine. L-Selenocystathionine + H2O <=> Selenohomocysteine + Ammonia + Pyruvate (R04941, EC 4.4.1.13). Catalysed by kynurenine---oxoglutarate transaminase / cysteine-S-conjugate beta-lyase / glutamine---phenylpyruvate transaminase: KYAT1, KYAT3.
Selenohomocysteine => L-Selenomethionine. Selenohomocysteine + 5-Methyltetrahydropteroyltri-L-glutamate <=> L-Selenomethionine + Tetrahydropteroyltri-L-glutamate (R09365, EC 2.1.1.13). Catalysed by 5-methyltetrahydrofolate--homocysteine methyltransferase: MTR (102962446).
L-Selenomethionine => Methaneselenol. L-Selenomethionine + H2O <=> Methaneselenol + Ammonia + 2-Oxobutanoate (R04770, EC 4.4.1.1). Catalysed by cystathionine gamma-lyase: CTH.
L-Selenomethionine => Selenomethionyl-tRNA(Met). ATP + L-Selenomethionine + tRNA(Met) <=> AMP + Diphosphate + Selenomethionyl-tRNA(Met) (R04773, EC 6.1.1.10). Catalysed by methionyl-tRNA synthetase: MARS (102966200), MARS2 (102970573).
Selenite => Hydrogen selenide. Hydrogen selenide + 3 NADP+ + 3 H2O <=> Selenite + 3 NADPH + 5 H+ (R03596, EC 1.8.1.9). Catalysed by thioredoxin reductase (NADPH): TXNRD3 (102969342), TXNRD1 (102957366), TXNRD2 (102959709).
L-Seryl-tRNA(Sec) => O-Phosphoseryl-tRNA(Sec). L-Seryl-tRNA(Sec) + ATP <=> O-Phosphoseryl-tRNA(Sec) + ADP (R08223, EC 2.7.1.164). Catalysed by O-phosphoseryl-tRNA(Sec) kinase: PSTK (102952756).
Methylselenic acid => Methaneselenol. 2 NADPH + 2 H+ + Methylselenic acid <=> 2 NADP+ + 2 H2O + Methaneselenol (R09372, EC 1.8.1.9). Catalysed by thioredoxin reductase (NADPH): TXNRD3, TXNRD1, TXNRD2.

## Compounds on the reference map, across all species
Protein; L-Alanine; Hydrogen selenide; Dimethyl selenide; Selenophosphoric acid; L-Selenomethionine; Selenomethionyl-tRNA(Met); Selenite; Adenylyl selenate; L-Selenocysteine; Se-Methyl-L-selenocysteine; Se-Methylselenomethionine; gamma-Glutamyl-Se-methylselenocysteine; Selenate; Selenohomocysteine; L-Selenocystathionine; Methaneselenol; L-Seryl-tRNA(Sec); L-Selenocysteinyl-tRNA(Sec); O-Phosphoseryl-tRNA(Sec); Selenodiglutathione; Glutathioselenol; Trimethylselenonium; 1-Methylseleno-N-acetyl-D-galactosamine; Methylselenic acid; Methylselenopyruvate; Methylselenocysteine Se-oxide

This pathway is Selenocompound metabolism - Panthera tigris altaica (Amur tiger).
KEGG pathway ptg00450
Class: Metabolism > Metabolism of other amino acids
